One subsystem of EMBL GEMs Desulfovibrio gracilis DSM 16080, a genome-scale metabolic model of Desulfovibrio gracilis DSM 16080: 4 reactions and 8 genes.
The model file names no subsystems; reactions are grouped by the subsystem or pathway that their identifiers have in BiGG, VMH, KEGG or MetaCyc, so a group may be only a fragment of its pathway.

reaction | equation | compartment | EC | gene rule | PMID
Isobutyryl-CoA mutase | Butanoyl-CoA <=> Isobutyryl-CoA | cytosol | 5.4.99.13 | - | -
Inositol 2-dehydrogenase | Myo-Inositol + NAD+ => H+ + NADH + 2-Inosose | cytosol | 1.1.1.18 | WP_078716130.1 or WP_078716422.1 | -
2-ketoglutarate ferredoxin oxidoreductase | 2-Oxoglutarate + CoA + Ferredoxin (oxidized form 4:2) => CO2 + H+ + Succinyl-CoA + Ferredoxin (reduced form 4:2) | cytosol | - | WP_078716535.1 and WP_078716536.1 and WP_078717692.1 and WP_078717693.1 | -
3-oxoacid CoA-transferase (Succinyl-CoA: acetoacetate) | Acetoacetate + Succinyl-CoA => Acetoacetyl-CoA + Succinate | cytosol | 2.8.3.5 | WP_078716205.1 or WP_078716206.1 or (WP_078716205.1 and WP_078716206.1) | -

Subsystem: Central Metabolism